CA1P biosynthesis

Organism: Manihot esculenta
Source: CassavaCyc enzyme list, placed on PMN pathways by enzyme name (computationally predicted pathway/genome database)

Steps:
1. β-D-fructofuranose 1,6-bisphosphate => hamamelose-2^1,5-bisphosphate (RXNQT-4146)
   no enzyme is linked to this step in the database
2. hamamelose-2^1,5-bisphosphate + 2 H2O => hamamelose + 2 phosphate (RXNQT-4147)
   no enzyme is linked to this step in the database
3. hamamelose => 2-carboxy-D-arabinitol (RXNQT-4148)
   no enzyme is linked to this step in the database
4. H2O + 2-carboxy-D-arabinitol 1-phosphate => phosphate + 2-carboxy-D-arabinitol (EC 3.1.3.63; 2-CARBOXY-D-ARABINITOL-1-PHOSPHATASE-RXN)
   enzyme: 2-carboxy-D-arabinitol-1-phosphatase, encoded by Manes.16G027300, Manes.11G157700

Genes (2): Manes.16G027300, Manes.11G157700

Identifier: PWYQT-4433
Synonyms: 2-carboxy-D-arabinitol 1-phosphate biosynthesis
Pathway class: Sugar Derivative Biosynthesis

Summary (from the reference record of this pathway):
General Information: 2-carboxy-D-arabinitol 1-phosphate (CA1P) limits photosynthetic CO2 assimilation at low light because it is a potent, naturally occurring inhibitor of Rubisco (ribulose-1,5-bisphosphate carboxylase/oxygenase; see Calvin-Benson-Bassham cycle). Indeed, Rubisco is only active when an essential lysine residue within the large subunit is carbamylated with CO2 followed by coordination of Mg2+ to form a ternary complex at the catalytic site [PMID 11848907]. CA1P is a naturally occurring analogue of the transition-state of the carboxylase reaction. Its tight binding to the active site of carbamylated Rubisco inhibits the enzyme's catalytic activity [PMID 16593807]. CA1P is important in the diurnal regulation of photosynthesis, particularly during periods of low irradiance or darkness. On transition from dark to light, Rubisco activase promotes the release of CA1P from the catalytic site of Rubisco, and free CA1P is rendered noninhibitory by the action of a light-activated CA1P-phosphatase. CA1P has been shown to be synthesized in a variety of plant species including Arabidopsis thaliana [PMID 16668153] but its biosynthetic pathway has only been determined by radiotracer experiments [PMID 16669073, 11917127] and no enzymes of this biosynthetic process have been characterized.
